Organism: Triticum aestivum
Source: MapMan bin assignment (PLAZA 5.0)

Regulatory factor (2):
- LOC123093991 (uncharacterized LOC123093991)
- LOC123106150 (uncharacterized LOC123106150)

MapMan bin: Coenzyme metabolism > chlorophyll metabolism > chlorophyll homeostasis
Identifier: 7.13.3
Parent bin: Coenzyme metabolism > chlorophyll metabolism
Child terms with annotated genes: Coenzyme metabolism > chlorophyll metabolism > chlorophyll homeostasis > regulatory factor (BCM) (2)
